A KEGG organism pathway
Organism: Lysinibacillus louembei (Prokaryotes > Bacteria > Bacilli > Lysinibacillus)
Projected from a reference pathway through KEGG orthologs, so not all of it need apply to this organism.

Reaction sequence 1
(1) 3-Phospho-D-glycerate => 3-Phosphonooxypyruvate. 3-Phospho-D-glycerate + NAD+ <=> 3-Phosphonooxypyruvate + NADH + H+ (R01513, EC 1.1.1.95). Catalysed by D-3-phosphoglycerate dehydrogenase / 2-oxoglutarate reductase: serA (R6U77_09555).
(2) 3-Phosphonooxypyruvate => O-Phospho-L-serine. O-Phospho-L-serine + 2-Oxoglutarate <=> 3-Phosphonooxypyruvate + L-Glutamate (R04173, EC 2.6.1.52). Catalysed by phosphoserine aminotransferase: serC (R6U77_09580).
(3) O-Phospho-L-serine => L-Serine. O-Phospho-L-serine + H2O <=> L-Serine + Orthophosphate (R00582, EC 3.1.3.3). Catalysed by phosphoserine phosphatase: R6U77_09540.

Reaction sequence 2 (genes listed for only part of it)
(1) D-Ribulose 5-phosphate + Formaldehyde => D-arabino-Hex-3-ulose 6-phosphate. Reaction R05338. No gene is listed for this step.
(2) D-arabino-Hex-3-ulose 6-phosphate => D-Fructose 6-phosphate. Reaction R05339. No gene is listed for this step.
(3) D-Fructose 6-phosphate => D-Fructose 1,6-bisphosphate. ATP + D-Fructose 6-phosphate <=> ADP + D-Fructose 1,6-bisphosphate (R00756, EC 2.7.1.11). Catalysed by 6-phosphofructokinase 1: pfkA (R6U77_12170); ATP-dependent phosphofructokinase / diphosphate-dependent phosphofructokinase: R6U77_03760.
(4) D-Fructose 1,6-bisphosphate <=> D-Glyceraldehyde 3-phosphate. D-Fructose 1,6-bisphosphate <=> Glycerone phosphate + D-Glyceraldehyde 3-phosphate (R01068, EC 4.1.2.13). Catalysed by fructose-bisphosphate aldolase, class II: R6U77_02265.

Further reactions
  Glycine => L-Serine. 5,10-Methylenetetrahydrofolate + Glycine + H2O <=> Tetrahydrofolate + L-Serine (R00945, EC 2.1.2.1). Catalysed by glycine hydroxymethyltransferase: glyA (R6U77_02140).
  2-Phospho-D-glycerate <=> Phosphoenolpyruvate. 2-Phospho-D-glycerate <=> Phosphoenolpyruvate + H2O (R00658, EC 4.2.1.11). Catalysed by enolase 1/2/3: eno (R6U77_09920).
  Oxaloacetate => (S)-Malate. (S)-Malate + NAD+ <=> Oxaloacetate + NADH + H+ (R00342, EC 1.1.1.37). Catalysed by malate dehydrogenase: mdh (R6U77_12200), mdh (R6U77_17000).
  Acetate <=> Acetyl phosphate. ATP + Acetate <=> ADP + Acetyl phosphate (R00315, EC 2.7.2.1). Catalysed by acetate kinase: R6U77_15270.
  Acetate <=> Acetyl-CoA. ATP + Acetate + CoA <=> AMP + Diphosphate + Acetyl-CoA (R00235, EC 6.2.1.1). Catalysed by acetyl-CoA synthetase: R6U77_12075.
  (2R)-3-Sulfolactate => 3-Sulfopyruvate. (2R)-3-Sulfolactate + NAD+ <=> 3-Sulfopyruvate + NADH + H+ (R07136, EC 1.1.1.37). Catalysed by malate dehydrogenase: mdh.
  D-Fructose 1,6-bisphosphate => D-Fructose 6-phosphate. D-Fructose 1,6-bisphosphate + H2O <=> D-Fructose 6-phosphate + Orthophosphate (R00762, EC 3.1.3.11). Catalysed by fructose-1,6-bisphosphatase II: glpX (R6U77_02250).
  L-Serine => 5,10-Methylenetetrahydromethanopterin. L-Serine + 5,6,7,8-Tetrahydromethanopterin <=> 5,10-Methylenetetrahydromethanopterin + Glycine + H2O (R09099, EC 2.1.2.1). Catalysed by glycine hydroxymethyltransferase: glyA.
  2-Phospho-D-glycerate <=> 3-Phospho-D-glycerate (R01518, EC 5.4.2.11, 5.4.2.12). Catalysed by 2,3-bisphosphoglycerate-dependent phosphoglycerate mutase: R6U77_03455, R6U77_10925, R6U77_16050; 2,3-bisphosphoglycerate-independent phosphoglycerate mutase: gpmI (R6U77_09915).
  Formate => CO2. Formate + NAD+ <=> H+ + CO2 + NADH (R00519, EC 1.17.1.9). Catalysed by formate dehydrogenase major subunit: fdhF (R6U77_00420).

The pathway described above: Methane metabolism - Lysinibacillus louembei
KEGG pathway llb00680
Class: Metabolism > Energy metabolism

Methane is metabolized principally by methanotrophs and methanogens in the global carbon cycle. Methanotrophs consume methane as the only source of carbon, while methanogens produce methane as a metabolic byproduct. Methylotrophs, which are microorganisms that can obtain energy for growth by oxidizing one-carbon compounds, such as methanol and methane, are situated between methanotrophs and methanogens. Methanogens can obtain energy for growth by converting a limited number of substrates to methane under anaerobic conditions. Three types of methanogenic pathways are known: CO2 to methane, methanol to methane, and acetate to methane. Methanogens use 2-mercaptoethanesulfonate (CoM; coenzyme M) as the terminal methyl carrier in methanogenesis and have four enzymes for CoM biosynthesis. Coenzyme B-Coenzyme M heterodisulfide reductase (Hdr), requiring for the final reaction steps of methanogenic pathway, is divided into two types: cytoplasmic HdrABC in most methanogens and membrane-bound HdrED in Methanosarcina species. In methanotrophs and methyltrophs methane is oxidized to form formaldehyde, which is at the diverging point for further oxidation to CO2 for energy source and assimilation for biosynthesis. There are three pathways that convert formaldehyde to C2 or C3 compounds: serine pathway, ribulose monophosphate pathway, and xylulose monophosphate pathway. The first two pathways are found in prokaryotes and the third is found in yeast. As a special case of methylotrophs, various amines can be used as carbon sources in trimethylamine metabolism.

Modules complete in this genome
  Serine biosynthesis, glycerate-3P => serine (M00020)
